Organism: Calorimonas adulescens. Proteins placed by automatic annotation (unreviewed entries).

Sub-pathway: D-alanine from L-alanine
Step 1 of 1: alanine racemase (EC 5.1.1.1). Genes: FWJ32_10700 (A0A5D8Q985)
  L-alanine = D-alanine [RHEA:20249]

Pathway: D-alanine biosynthesis (amino-acid biosynthesis) in Calorimonas adulescens.
